MapMan bin: Vesicle trafficking > multi-pathway trafficking regulation > vesicle tethering > RAB-GTPase activities > H-class RAB GTPase
Species: Zea mays
Database: MapMan bin assignment (MapMan store resource 537)
Identifier: 22.5.2.1.8
Parent bin: Vesicle trafficking > multi-pathway trafficking regulation > vesicle tethering > RAB-GTPase activities

Genes assigned to this bin (3):
- LOC100274535 (Ras-related protein RABH1b)
- LOC100283901 (ras-related protein Rab-6A)
- LOC103647867 (ras-related protein RABH1b)
